EMBL GEMs Mycoplasma anseris ATCC 49234: Tyrosine, Tryptophan, and Phenylalanine Metabolism
Organism: Mycoplasma anseris ATCC 49234
4 reactions.
The model file names no subsystems; reactions are grouped by the subsystem or pathway that their identifiers have in BiGG, VMH, KEGG or MetaCyc, so a group may be only a fragment of its pathway.

- D-Erythrose 4-phosphate + H2O + Phosphoenolpyruvate → 2-Dehydro-3-deoxy-D-arabino-heptonate 7-phosphate + Phosphate in the cytosol. 3-deoxy-D-arabino-heptulosonate 7-phosphate synthetase (EC 2.5.1.54), no gene assigned.
- 2-Dehydro-3-deoxy-D-arabino-heptonate 7-phosphate → 3-Dehydroquinate + Phosphate in the cytosol. 3-dehydroquinate synthase (EC 4.2.3.4), no gene assigned.
- 3-Dehydroquinate → 3-Dehydroshikimate + H2O in the cytosol. 3-dehydroquinate dehydratase, irreversible (EC 4.2.1.10), no gene assigned.
- 3-Dehydroshikimate + H+ + NADPH ⇌ NADP+ + Shikimate in the cytosol. Shikimate dehydrogenase (EC 1.1.1.282), no gene assigned.